LPS lipid A biosynthesis in Providencia rustigianii DSM 4541

Class: Bacterial outer membrane biogenesis. Proteins placed by automatic annotation (unreviewed entries).

Member: UDP-N-acetylglucosamine diphosphorylase (EC 2.7.7.23); glucosamine-1-phosphate N-acetyltransferase (EC 2.3.1.157). Genes: glmU (PROVRUST_08125, D1P7A4)
  N-acetyl-alpha-D-glucosamine 1-phosphate + UTP + H(+) = UDP-N-acetyl-alpha-D-glucosamine + diphosphate [RHEA:13509]
  alpha-D-glucosamine 1-phosphate + acetyl-CoA = N-acetyl-alpha-D-glucosamine 1-phosphate + CoA + H(+) [RHEA:13725]
